Path2Models BMID000000142031: Pyrimidine metabolism
Organism: Mycobacterium canettii (strain CIPT 140010059)
48 reactions and 58 genes.
The model assigns no subsystems; reactions are grouped by the KEGG pathway of their KEGG reaction, so a group may be only a fragment of its pathway. Arrows are two-way because the pipeline did not curate directions.

1. ATP:UMP phosphotransferase, EC 2.7.4.14, 2.7.4.22, 2.7.4.25, 2.7.4.4
   UDP + ADP <-> ATP + UMP(2-)  (intracellular)
   Genes: pyrH or cmk or MetaCyc_GJCJ_2932_MONOMER

2. UMP:diphosphate phospho-alpha-D-ribosyltransferase, EC 2.4.2.9
   uracil + 5-phosphoribosyl diphosphate <-> diphosphate(3-) + UMP(2-)  (intracellular)
   Genes: pyrR or upp or MetaCyc_GJCJ_3365_MONOMER

3. Orotidine-5'-phosphate:diphosphate phospho-alpha-D-ribosyl-transferase, EC 2.4.2.10
   orotate + 5-phosphoribosyl diphosphate <-> diphosphate(3-) + orotidine 5'-phosphate(3-)  (intracellular)
   Genes: pyrE or MetaCyc_GJCJ_388_MONOMER

4. orotidine-5'-phosphate carboxy-lyase (UMP-forming), EC 4.1.1.23
   H(+) + orotidine 5'-phosphate(3-) <-> CO(2) + UMP(2-)  (intracellular)
   Genes: pyrF or MetaCyc_GJCJ_1414_MONOMER

5. Uridine triphosphate pyrophosphohydrolase, EC 3.1.3.31, 3.1.4.1, 3.6.1.19, 3.6.1.23, 3.6.1.8, 3.6.1.9
   H(+) + diphosphate(3-) + UMP(2-) <-> UTP (3-) + H2O  (intracellular)
   Genes: MCAN_RS05380 or rdgB

6. UTP:RNA uridylyltransferase, EC 2.7.7.48, 2.7.7.52, 2.7.7.6
   diphosphate(3-) + A 3'-phosphopolynucleotide <-> UTP (3-) + A 3'-phosphopolynucleotide  (intracellular)
   Genes: rpoB or MCAN_RS03465 or rpoZ or MCAN_RS18255

7. polyribonucleotide:phosphate uridylyltransferase, EC 2.7.7.8
   UDP + A 3'-phosphopolynucleotide <-> A 3'-phosphopolynucleotide + phosphate  (intracellular)
   Genes: MCAN_RS14745

8. CTP:RNA cytidylyltransferase (DNA-directed), EC 2.7.7.48, 2.7.7.6
   A 3'-phosphopolynucleotide + CTP(3-) <-> diphosphate(3-) + A 3'-phosphopolynucleotide  (intracellular)
   Genes: rpoB or MCAN_RS03465 or rpoZ or MCAN_RS18255

9. polyribonucleotide:phosphate cytidylyltransferase, EC 2.7.7.8
   CDP + A 3'-phosphopolynucleotide <-> A 3'-phosphopolynucleotide + phosphate  (intracellular)
   Genes: MCAN_RS14745

10. Deoxycytidine triphosphate:DNA deoxynucleotidyltransferase (DNA-directed), EC 2.7.7.7
   diphosphate(3-) + DNA <-> dCTP(3-) + DNA  (intracellular)
   Genes: dnaN or dnaE or polA or MCAN_RS11590 or holA or MCAN_RS19255 or MCAN_RS19615 or MCAN_RS19665

11. ATP:dCDP phosphotransferase, EC 2.7.4.6
   H(+) + ATP + dCDP <-> dCTP(3-) + ADP  (intracellular)
   Genes: ndk

12. dCTP aminohydrolase, EC 3.5.4.13, 3.5.4.14
   H(+) + H2O + dCTP(3-) <-> NH4(+) + dUTP(3-)  (intracellular)
   Genes: dcd or MetaCyc_GJCJ_2751_MONOMER

13. dUTP nucleotidohydrolase, EC 3.6.1.19, 3.6.1.23
   H2O + dUTP(3-) <-> H(+) + diphosphate(3-) + dUMP  (intracellular)
   Genes: dut or MCAN_RS05380 or rdgB or MetaCyc_GJCJ_2751_MONOMER

14. 5,10-methylenetetrahydrofolate,NADPH:dUMP C-methyltransferase, EC 2.1.1.148
   H(+) + (6R)-5,10-methylenetetrahydrofolate + dUMP + NADPH <-> dTMP + NADP(+) + (6S)-5,6,7,8-tetrahydrofolate  (intracellular)
   Genes: thyX or MetaCyc_GJCJ_2809_MONOMER

15. 5,10-Methylenetetrahydrofolate:dUMP C-methyltransferase, EC 2.1.1.45
   (6R)-5,10-methylenetetrahydrofolate + dUMP <-> dTMP + dihydrofolate(2-)  (intracellular)
   Genes: MCAN_RS14645 or MetaCyc_GJCJ_2820_MONOMER

16. ATP:dTMP phosphotransferase, EC 2.7.4.12, 2.7.4.9
   dTDP + ADP <-> dTMP + ATP  (intracellular)
   Genes: MCAN_RS17185 or MetaCyc_GJCJ_3299_MONOMER

17. ATP:thymidine 5'-phosphotransferase, EC 2.7.1.21
   H(+) + dTMP + ADP <-> ATP + thymidine  (intracellular)

18. thymidine:phosphate deoxy-alpha-D-ribosyltransferase, EC 2.4.2.2, 2.4.2.4
   thymidine + phosphate <-> thymine + 2-deoxy-alpha-D-ribose 1-phosphate(2-)  (intracellular)
   Genes: MCAN_RS17565

19. deoxyuridine:orthophosphate 2-deoxy-D-ribosyltransferase, EC 2.4.2.1, 2.4.2.2, 2.4.2.23, 2.4.2.4
   2'-deoxyuridine + phosphate <-> uracil + 2-deoxy-alpha-D-ribose 1-phosphate(2-)  (intracellular)
   Genes: MCAN_RS17505 or MCAN_RS17565

20. NADPH:oxidized-thioredoxin oxidoreductase, EC 1.6.4.5, 1.8.1.9
   H(+) + thioredoxin disulfide + NADPH <-> thioredoxin + NADP(+)  (intracellular)
   Genes: trxB or MetaCyc_GJCJ_3971_MONOMER

21. 2'-Deoxyuridine 5'-diphosphate:oxidized-thioredoxin 2'-oxidoreductase, EC 1.17.4.1
   thioredoxin + UDP <-> thioredoxin disulfide + H2O + dUDP  (intracellular)
   Genes: MCAN_RS01265 or MCAN_RS02970 or nrdF or nrdF or nrdE or MetaCyc_GJCJ_2016_MONOMER or MetaCyc_GJCJ_3103_MONOMER

22. ATP:dUDP phosphotransferase, EC 2.7.4.6
   H(+) + ATP + dUDP <-> dUTP(3-) + ADP  (intracellular)
   Genes: ndk

23. ATP:dUMP phosphotransferase, EC 2.7.4.14, 2.7.4.22, 2.7.4.25, 2.7.4.4, 2.7.4.9, 2.7.4.-
   dUDP + ADP <-> dUMP + ATP  (intracellular)
   Genes: MCAN_RS17185

24. 2'-Deoxycytidine diphosphate:oxidized-thioredoxin 2'-oxidoreductase, EC 1.17.4.1
   thioredoxin + CDP <-> thioredoxin disulfide + H2O + dCDP  (intracellular)
   Genes: MCAN_RS01265 or MCAN_RS02970 or nrdF or nrdF or nrdE

25. ATP:dCMP phosphotransferase, EC 2.7.4.14, 2.7.4.25, 2.7.4.-
   dCDP + ADP <-> dCMP(2-) + ATP  (intracellular)
   Genes: cmk

26. dCDP nucleotidohydrolase, EC 3.6.1.12, 3.6.1.15, 3.6.1.19, 3.6.1.6, 3.6.1.9
   H2O + dCDP <-> H(+) + dCMP(2-) + phosphate  (intracellular)
   Genes: cmk

27. deoxythymidine triphosphate:DNA deoxynucleotidyltransferase (DNA-directed), EC 2.7.7.7
   diphosphate(3-) + DNA <-> dTTP(3-) + DNA  (intracellular)
   Genes: dnaN or dnaE or polA or MCAN_RS11590 or holA or MCAN_RS19255 or MCAN_RS19615 or MCAN_RS19665

28. ATP:dTDP phosphotransferase, EC 2.7.4.6
   H(+) + dTDP + ATP <-> dTTP(3-) + ADP  (intracellular)
   Genes: ndk

29. CTP aminohydrolase, EC 3.5.4.13
   H(+) + H2O + CTP(3-) <-> UTP (3-) + NH4(+)  (intracellular)
   Genes: dcd

30. UTP:ammonia ligase (ADP-forming), EC 6.3.4.2
   2 H(+) + CTP(3-) + ADP + phosphate <-> UTP (3-) + NH4(+) + ATP  (intracellular)
   Genes: MCAN_RS08940

31. Cytidine aminohydrolase, EC 3.5.4.5
   H(+) + H2O + cytidine <-> NH4(+) + uridine  (intracellular)
   Genes: MCAN_RS17570

32. Deoxycytidine aminohydrolase, EC 3.5.4.14, 3.5.4.5
   H(+) + H2O + 2'-deoxycytidine <-> NH4(+) + 2'-deoxyuridine  (intracellular)
   Genes: MCAN_RS17570

33. ATP:uridine 5'-phosphotransferase, EC 2.7.1.48
   H(+) + ADP + UMP(2-) <-> uridine + ATP  (intracellular)

34. ATP:UDP phosphotransferase, EC 2.7.4.6
   H(+) + UDP + ATP <-> UTP (3-) + ADP  (intracellular)
   Genes: ndk

35. UTP:L-glutamine amido-ligase (ADP-forming), EC 6.3.4.2
   2 H(+) + CTP(3-) + ADP + L-glutamate + phosphate <-> UTP (3-) + H2O + ATP + L-glutamine zwitterion  (intracellular)
   Genes: MCAN_RS08940 or MetaCyc_GJCJ_1722_MONOMER

36. hydrogen-carbonate:L-glutamine amido-ligase (ADP-forming, carbamate-phosphorylating), EC 6.3.5.5
   H2O + 2 ATP + L-glutamine zwitterion + bicarbonate <-> 2 H(+) + carbamoyl phosphate(2-) + 2 ADP + L-glutamate + phosphate  (intracellular)
   Genes: carA or carB or MetaCyc_GJCJ_1412_MONOMER

37. carbamoyl-phosphate:L-aspartate carbamoyltransferase, EC 2.1.3.2
   H(+) + N-carbamoyl-L-aspartate(2-) + phosphate <-> carbamoyl phosphate(2-) + L-aspartate(1-)  (intracellular)
   Genes: MCAN_RS07350 or MetaCyc_GJCJ_1409_MONOMER

38. UTP phosphohydrolase, EC 3.1.3.31, 3.1.3.8, 3.6.1.15, 3.6.1.28, 3.6.1.3, 3.6.1.39, 3.6.1.5, 3.6.1.6, 3.6.1.9, 3.6.3.44, 3.6.4.1, 3.6.4.12, 3.6.4.13, 3.6.4.2, 3.6.4.8, 3.6.4.9
   H(+) + H(+) + UDP + phosphate <-> UTP (3-) + H2O  (intracellular)

39. UDP phosphohydrolase, EC 3.1.3.31, 3.6.1.15, 3.6.1.22, 3.6.1.42, 3.6.1.5, 3.6.1.6, 3.6.1.9, 3.6.4.9
   UDP + H2O <-> H(+) + UMP(2-) + phosphate  (intracellular)

40. (S)-dihydroorotate:fumarate oxidoreductase, EC 1.3.98.1
   orotate + succinate(2-) <-> (S)-dihydroorotate + fumarate(2-)  (intracellular)
   Genes: MCAN_RS11325 or MetaCyc_GJCJ_2178_MONOMER

41. (S)-dihydroorotate amidohydrolase, EC 3.5.2.3
   H2O + (S)-dihydroorotate <-> H(+) + N-carbamoyl-L-aspartate(2-)  (intracellular)
   Genes: MCAN_RS07355 or MetaCyc_GJCJ_1410_MONOMER

42. (S)-dihydroorotate:quinone oxidoreductase, EC 1.3.5.2
   orotate + a quinol <-> a quinone + (S)-dihydroorotate  (intracellular)
   Genes: MCAN_RS11325

43. (S)-dihydroorotate:NAD+ oxidoreductase, EC 1.3.1.14, 1.3.3.2, 1.3.99.11
   H(+) + NADH(2-) + orotate <-> (S)-dihydroorotate + NAD(+)  (intracellular)
   Genes: MCAN_RS11325 or MetaCyc_GJCJ_2178_MONOMER

44. ATP:cytidine 5'-phosphotransferase, EC 2.7.1.-, 2.7.1.48, 2.7.1.76
   H(+) + CMP + ADP <-> ATP + cytidine  (intracellular)

45. ATP:CDP phosphotransferase, EC 2.7.4.3, 2.7.4.6
   H(+) + CDP + ATP <-> CTP(3-) + ADP  (intracellular)
   Genes: ndk

46. CTP phosphohydrolase, EC 3.1.3.2, 3.1.3.8, 3.1.4.16, 3.1.4.37, 3.6.1.15, 3.6.1.28, 3.6.1.3, 3.6.1.5, 3.6.1.6, 3.6.1.9, 3.6.3.44, 3.6.4.1, 3.6.4.12, 3.6.4.13, 3.6.4.2, 3.6.4.8, 3.6.4.9
   H2O + CTP(3-) <-> H(+) + CDP + phosphate  (intracellular)

47. ATP:CMP phosphotransferase, EC 2.7.4.14, 2.7.4.25, 2.7.4.3
   CDP + ADP <-> ATP + CMP  (intracellular)
   Genes: cmk or MetaCyc_GJCJ_1737_MONOMER

48. CDP phosphohydrolase, EC 3.1.3.2, 3.1.3.31, 3.1.4.16, 3.1.4.37, 3.6.1.15, 3.6.1.5, 3.6.1.6, 3.6.1.9, 3.6.4.9
   H2O + CDP <-> H(+) + CMP + phosphate  (intracellular)

Genes: MCAN_RS01265, MCAN_RS02970, nrdF, nrdE, MetaCyc_GJCJ_2016_MONOMER, MetaCyc_GJCJ_3103_MONOMER, pyrH, cmk, MetaCyc_GJCJ_2932_MONOMER, thyX, MetaCyc_GJCJ_2809_MONOMER, carA, carB, MetaCyc_GJCJ_1412_MONOMER, MCAN_RS07350, MetaCyc_GJCJ_1409_MONOMER, MCAN_RS07355, MetaCyc_GJCJ_1410_MONOMER, MCAN_RS11325, MetaCyc_GJCJ_2178_MONOMER, pyrE, MetaCyc_GJCJ_388_MONOMER, MCAN_RS14745, rpoB, MCAN_RS03465, rpoZ, MCAN_RS18255, ndk, dcd, MCAN_RS08940, MetaCyc_GJCJ_1722_MONOMER, pyrR, upp, MetaCyc_GJCJ_3365_MONOMER, MetaCyc_GJCJ_1737_MONOMER, MCAN_RS17570, trxB, MetaCyc_GJCJ_3971_MONOMER, MetaCyc_GJCJ_2751_MONOMER, dnaN, dnaE, polA, MCAN_RS11590, holA, MCAN_RS19255, MCAN_RS19615, MCAN_RS19665, dut, MCAN_RS05380, rdgB, MCAN_RS17185, MCAN_RS17505, MCAN_RS17565, MCAN_RS14645, MetaCyc_GJCJ_2820_MONOMER, MetaCyc_GJCJ_3299_MONOMER, pyrF, MetaCyc_GJCJ_1414_MONOMER